# Coenzyme metabolism > iron-sulfur cluster assembly machinery > plastidial SUF system

Organism: Brachypodium distachyon
Source: MapMan bin assignment (PLAZA 5.0)

Coenzyme metabolism > iron-sulfur cluster assembly machinery > plastidial SUF system > assembly phase (6):
- LOC100823968 (UPF0051 protein slr0074)
- LOC100824233 (sufE-like protein 1, chloroplastic/mitochondrial)
- LOC100825497 (protein ABCI7, chloroplastic)
- LOC100829643 (cysteine desulfurase 1, chloroplastic)
- LOC100830659 (ABC transporter I family member 6, chloroplastic)
- LOC100835587 (quinolinate synthase, chloroplastic)

Coenzyme metabolism > iron-sulfur cluster assembly machinery > plastidial SUF system > transfer phase (8):
LOC100822212 LOC100824010 LOC100825646 LOC100827268 LOC100828772 LOC100830062 LOC100831177 LOC100833861

Identifier: 7.11.1
Parent bin: Coenzyme metabolism > iron-sulfur cluster assembly machinery
Child terms with annotated genes: Coenzyme metabolism > iron-sulfur cluster assembly machinery > plastidial SUF system > assembly phase (6); Coenzyme metabolism > iron-sulfur cluster assembly machinery > plastidial SUF system > transfer phase (8)
